Cyanoamino acid metabolism - Campylobacter vicugnae
KEGG pathway camz00460
Organism: Campylobacter vicugnae (Prokaryotes > Bacteria > Campylobacterota > Campylobacter)
Derived from the reference map by orthology, which does not show that the pathway is active here.
Class: Metabolism > Metabolism of other amino acids

Reactions:
  alpha-Aminopropiononitrile => Alanine. alpha-Aminopropiononitrile + 2 H2O <=> Alanine + Ammonia (R03542, EC 3.5.5.1). Catalysed by nitrilase: CVIC12175_1033.
  gamma-Amino-gamma-cyanobutanoate => Glutamate. gamma-Amino-gamma-cyanobutanoate + 2 H2O <=> Glutamate + Ammonia (R01887, EC 3.5.5.1). Catalysed by nitrilase: CVIC12175_1033.
  L-Asparagine => L-Aspartate. L-Asparagine + H2O <=> L-Aspartate + Ammonia (R00485, EC 3.5.1.1). Catalysed by L-asparaginase: ansB (CVIC12175_1116).
  Glycine <=> L-Serine. 5,10-Methylenetetrahydrofolate + Glycine + H2O <=> Tetrahydrofolate + L-Serine (R00945, EC 2.1.2.1). Catalysed by glycine hydroxymethyltransferase: glyA (CVIC12175_0696).
